Menaquinone biosynthesis in Pandoraea faecigallinarum

Class: Quinol/quinone metabolism. Proteins placed by automatic annotation (unreviewed entries).

Sub-pathway: menaquinol from 1,4-dihydroxy-2-naphthoate
Step 2 of 2: demethylmenaquinone methyltransferase (EC 2.1.1.163); 2-methoxy-6-polyprenyl-1,4-benzoquinol methylase (EC 2.1.1.201). Genes: ubiE (AB870_15340, A0A0H3WXG2)
  a 2-demethylmenaquinol + S-adenosyl-L-methionine = a menaquinol + S-adenosyl-L-homocysteine + H(+) [RHEA:42640]
  a 2-methoxy-6-(all-trans-polyprenyl)benzene-1,4-diol + S-adenosyl-L-methionine = a 5-methoxy-2-methyl-3-(all-trans-polyprenyl)benzene-1,4-diol + S-adenosyl-L-homocysteine + H(+) [RHEA:28286]
